AGORA2 Alistipes putredinis DSM 17216, a genome-scale metabolic model of Alistipes putredinis DSM 17216: subsystems with one or two reactions

- 4-nitrophenyl phosphate(2-) + Water => proton + hydrogenphosphate + 4-Hydroxynitrobenzene, p-Nitrophenol in the cytosol. 4-Nitrophenyl phosphate phosphohydrolase (EC 3.1.3.1, 3.1.3.2, 3.1.3.41), encoded by g.1522.peg.370.
Subsystem: Aminobenzoate degradation

- acyl carrier protein + Acetyl-CoA <=> Acetyl-ACP + Coenzyme A in the cytosol. Acetyl Coenzyme A Acp Transacylase (EC 2.3.1.38), encoded by g.1522.peg.1361 and g.1522.peg.869.
- acyl carrier protein + Malonyl-CoA <=> Coenzyme A + Malonyl-[acyl-carrier protein] in the cytosol. Malonyl Coenzyme A-Acp Transacylase (EC 2.3.1.85), encoded by g.1522.peg.2030.
Subsystem: Fatty acid oxidation

- L-cysteinylglycine + Water => L-cysteine + Glycine in the cytosol. Alanyl Aminopeptidase (Cys-Gly) (EC 3.4.11.1, 3.4.11.2, 3.4.11.23, 3.4.13.-, 3.4.13.18), encoded by (g.1522.peg.795 or g.1522.peg.740) or g.1522.peg.874.
- 2 Reduced glutathione + Nicotinamide adenine dinucleotide phosphate <=> Oxidized glutathione + proton + Nicotinamide adenine dinucleotide phosphate - reduced in the cytosol. glutathione disulfide reductase (EC 1.8.1.7), no gene assigned.
Subsystem: Glutathione metabolism

- L-aspartate + proton => beta-alanine + Carbon dioxide in the cytosol. Aspartate 1-Decarboxylase (EC 4.1.1.11, 4.1.1.15), encoded by 445970.5.2247.peg.
Subsystem: Beta-alanine metabolism

- Biotinyl-5-AMP + Diphosphate => ATP + Biotin + proton in the cytosol. biotin-[acetyl-CoA-carboxylase] ligase, irreversible (EC 6.2.1.11, 6.3.4.9, 6.3.4.10, 6.3.4.11, 6.3.4.15), encoded by g.1522.peg.2002.
- Holocarboxylase (biotin covalent bound to Lys residue of apoC) + ATP + Bicarbonate <=> ADP + Carboxybiotin-carboxyl-carrier protein + proton + hydrogenphosphate in the cytosol. biotin-carboxyl-carrier-protein:carbon-dioxide ligase (ADP-forming) (EC 6.3.4.14), encoded by unknown genes and g.1522.peg.2002.
Subsystem: Biotin metabolism

- CoM-S-S-CoB + Dihydromethanophenazine <=> Coenzyme B + Coenzyme M + Methanophenazine in the cytosol. Coenzyme B:coenzyme M:methanophenazine oxidoreductase (EC 1.8.98.1), encoded by g.1522.peg.457.
Subsystem: Methane metabolism

- Dimethylallyl diphosphate + Isopentenyl diphosphate => Geranyl diphosphate + Diphosphate in the cytosol. Dimethylallyltranstransferase (EC 2.5.1.1), encoded by unknown gene and (g.1522.peg.176 or g.1522.peg.1606) and unknown genes.
- Geranyl diphosphate + Isopentenyl diphosphate => Farnesyl diphosphate + Diphosphate in the cytosol. Geranyltranstransferase (EC 2.5.1.10), encoded by unknown gene and (g.1522.peg.176 or g.1522.peg.1606) and unknown genes.
Subsystem: Cholesterol metabolism

- dTTP + D-Glucose 1-phosphate + proton => dTDP-glucose(2-) + Diphosphate in the cytosol. Glucose-1-Phosphate Thymidylyltransferase (EC 2.7.7.24), encoded by g.1522.peg.1939.
- dTDP-glucose(2-) => dTDP-4-dehydro-6-deoxy-alpha-D-glucose(2-) + Water in the cytosol. DTDPglucose 4, 6-Dehydratase (EC 4.2.1.46), encoded by g.1522.peg.1878 or g.1522.peg.1389.
Subsystem: Nucleotide sugar metabolism

- L-Glutamate 5-semialdehyde => 1-Pyrroline-5-carboxylate + Water + proton in the cytosol. L-Glutamate 5-Semialdehyde Dehydratase (Spontaneous), no gene assigned.
Subsystem: Urea cycle

- ATP + L-glutamate + tRNA (Glu) => AMP + L-Glutamyl-tRNA(Glu) + Diphosphate in the cytosol. Glutamyl-tRNA synthetase (EC 6.1.1.17), encoded by g.1522.peg.719.
Subsystem: tRNA Charging

- GTP + Water => 7,8-dihydroneopterin 3-triphosphate(4-) + Formate + proton in the cytosol. GTP Cyclohydrolase I (EC 3.5.4.16), encoded by 445970.5.577_1.peg or 445970.5.989_1.peg.
Subsystem: Tetrahydrobiopterin metabolism

- Carbon dioxide + Water <=> proton + Bicarbonate in the cytosol. Carboxylic Acid Dissociation (EC 4.2.1.1), no gene assigned.
Subsystem: Miscellaneous

- Isopentenyl diphosphate <=> Dimethylallyl diphosphate in the cytosol. Isopentenyl-Diphosphate D-Isomerase (EC 5.3.3.2), encoded by g.1522.peg.826.
Subsystem: Squalene and cholesterol synthesis

- proton + Oxaloacetate => Carbon dioxide + Pyruvate in the cytosol. Oxaloacetate Decarboxylase (EC 1.1.1.38, 1.1.1.40, 4.1.1.-, 4.1.1.3), encoded by g.1522.peg.1408 or g.1522.peg.1510.
Subsystem: Unassigned

- 2-phosphonatoglycolate(3-) + Water => glycolate + hydrogenphosphate in the cytosol. Phosphoglycolate Phosphatase (EC 3.1.3.18), encoded by g.1522.peg.859 or g.1522.peg.327.
Subsystem: Glyoxylate and dicarboxylate metabolism

- Nicotinamide adenine dinucleotide phosphate + Protein dithiol <=> proton + Nicotinamide adenine dinucleotide phosphate - reduced + Protein disulfide in the cytosol. NADPH protein-disulfide oxidoreductase, encoded by g.1522.peg.1929.
- Water + Peptide-L-methionine + Oxidized thioredoxin <=> Peptide-L-methionine (R)-S-oxide + Reduced thioredoxin in the cytosol. Peptide-methionine thioredoxin-disulfide S-oxidoreductase, encoded by g.1522.peg.1439.
Subsystem: Others

- Water + Sucrose => D-Fructose + D-glucose in the cytosol. sucrose hydrolyzing enzyme (EC 3.2.1.26), encoded by g.1522.peg.602.
Subsystem: Plant polysaccharide degradation

- 2-[(2R,5Z)-2-Carboxy-4-methylthiazol-5(2H)-ylidene]ethyl phosphate <=> 4-Methyl-5-[2-(phosphonooxy)ethyl]-1,3-thiazole-2-carboxylate in the cytosol. Thiazole tautomerase (TenI), encoded by 445970.5.481_3.peg.
Subsystem: Zeatin biosynthesis

- proton + Nicotinamide adenine dinucleotide phosphate - reduced + Oxidized thioredoxin <=> Nicotinamide adenine dinucleotide phosphate + Reduced thioredoxin in the cytosol. Thioredoxin reductase (EC 1.8.1.9), encoded by g.1522.peg.452.
Subsystem: Sulfur metabolism